Methane metabolism - Streptomyces tuirus
KEGG pathway stui00680
Organism: Streptomyces tuirus (Prokaryotes > Bacteria > Actinomycetota > Streptomyces)
Projected from a reference pathway through KEGG orthologs, so not all of it need apply to this organism.
Class: Metabolism > Energy metabolism

Serine biosynthesis, glycerate-3P => serine (module M00020, complete in this genome):
(1) 3-Phospho-D-glycerate => 3-Phosphonooxypyruvate. 3-Phospho-D-glycerate + NAD+ <=> 3-Phosphonooxypyruvate + NADH + H+ (R01513, EC 1.1.1.95). Catalysed by D-3-phosphoglycerate dehydrogenase / 2-oxoglutarate reductase: GCM10017668_23040, GCM10017668_50210.
(2) 3-Phosphonooxypyruvate => O-Phospho-L-serine. O-Phospho-L-serine + 2-Oxoglutarate <=> 3-Phosphonooxypyruvate + L-Glutamate (R04173, EC 2.6.1.52). Catalysed by phosphoserine aminotransferase: serC (GCM10017668_30650).
(3) O-Phospho-L-serine => L-Serine. O-Phospho-L-serine + H2O <=> L-Serine + Orthophosphate (R00582, EC 3.1.3.3). Catalysed by phosphoserine phosphatase: GCM10017668_14010.

F420 biosynthesis, archaea (module M00378, partly present):
(1) 5-Amino-6-(1-D-ribitylamino)uracil => 5-Amino-5-(4-hydroxybenzyl)-6-(D-ribitylimino)-5,6-dihydrouracil. 5-Amino-6-(1-D-ribitylamino)uracil + L-Tyrosine + S-Adenosyl-L-methionine <=> 5-Amino-5-(4-hydroxybenzyl)-6-(D-ribitylimino)-5,6-dihydrouracil + Iminoglycine + L-Methionine + 5'-Deoxyadenosine (R12161, EC 2.5.1.147). Catalysed by FO synthase: fbiC (GCM10017668_29810).
(2) 5-Amino-5-(4-hydroxybenzyl)-6-(D-ribitylimino)-5,6-dihydrouracil => 7,8-Didemethyl-8-hydroxy-5-deazariboflavin. 5-Amino-5-(4-hydroxybenzyl)-6-(D-ribitylimino)-5,6-dihydrouracil + S-Adenosyl-L-methionine <=> 7,8-Didemethyl-8-hydroxy-5-deazariboflavin + Ammonia + L-Methionine + 5'-Deoxyadenosine (R12162, EC 4.3.1.32). Catalysed by FO synthase: fbiC.
(3) New starting compound: (2S)-2-Phospholactate => (2S)-Lactyl-2-diphospho-5'-guanosine. (2S)-2-Phospholactate + GTP <=> (2S)-Lactyl-2-diphospho-5'-guanosine + Diphosphate (R09397, EC 2.7.7.68). Catalysed by 2-phospho-L-lactate/phosphoenolpyruvate guanylyltransferase: cofC (GCM10017668_50670).
(4) (2S)-Lactyl-2-diphospho-5'-guanosine + 7,8-Didemethyl-8-hydroxy-5-deazariboflavin => Coenzyme F420-0. 7,8-Didemethyl-8-hydroxy-5-deazariboflavin + (2S)-Lactyl-2-diphospho-5'-guanosine <=> Coenzyme F420-0 + GMP (R09398, EC 2.7.8.28). Catalysed by LPPG:FO 2-phospho-L-lactate transferase: cofD (GCM10017668_27340).
(5) Coenzyme F420-0 => Coenzyme F420-1. Coenzyme F420-0 + GTP + L-Glutamate <=> Coenzyme F420-1 + GDP + Orthophosphate (R09399, EC 6.3.2.31). Catalysed by dehydro coenzyme F420 reductase / coenzyme F420-0:L-glutamate ligase / coenzyme F420-1:gamma-L-glutamate ligase: fbiB (GCM10017668_27350).
(6) Coenzyme F420-1 => Coenzyme F420. Coenzyme F420-1 + GTP + L-Glutamate <=> Coenzyme F420 + GDP + Orthophosphate (R09400, EC 6.3.2.34). Catalysed by dehydro coenzyme F420 reductase / coenzyme F420-0:L-glutamate ligase / coenzyme F420-1:gamma-L-glutamate ligase: fbiB.

Formaldehyde assimilation, ribulose monophosphate pathway (module M00345, partly present):
(1) D-Ribulose 5-phosphate + Formaldehyde => D-arabino-Hex-3-ulose 6-phosphate. Reaction R05338. No gene is listed for this step.
(2) D-arabino-Hex-3-ulose 6-phosphate => D-Fructose 6-phosphate. Reaction R05339. No gene is listed for this step.
(3) D-Fructose 6-phosphate => D-Fructose 1,6-bisphosphate. ATP + D-Fructose 6-phosphate <=> ADP + D-Fructose 1,6-bisphosphate (R00756, EC 2.7.1.11). Catalysed by ATP-dependent phosphofructokinase / diphosphate-dependent phosphofructokinase: pfkA1 (GCM10017668_02600), pfkA3 (GCM10017668_08100), pfkA1 (GCM10017668_17670), pfkA2 (GCM10017668_49330).
(4) D-Fructose 1,6-bisphosphate <=> D-Glyceraldehyde 3-phosphate. D-Fructose 1,6-bisphosphate <=> Glycerone phosphate + D-Glyceraldehyde 3-phosphate (R01068, EC 4.1.2.13). Catalysed by fructose-bisphosphate aldolase, class II: fba (GCM10017668_37480), GCM10017668_63730.

Further reactions:
* Glycine => L-Serine. 5,10-Methylenetetrahydrofolate + Glycine + H2O <=> Tetrahydrofolate + L-Serine (R00945, EC 2.1.2.1). Catalysed by glycine hydroxymethyltransferase: glyA (GCM10017668_43850), glyA (GCM10017668_48800), glyA (GCM10017668_49740), glyA (GCM10017668_68800).
* 2-Phospho-D-glycerate <=> Phosphoenolpyruvate. 2-Phospho-D-glycerate <=> Phosphoenolpyruvate + H2O (R00658, EC 4.2.1.11). Catalysed by enolase 1/2/3: eno1 (GCM10017668_28050).
* Phosphoenolpyruvate => Oxaloacetate. Orthophosphate + Oxaloacetate <=> H2O + Phosphoenolpyruvate + CO2 (R00345, EC 4.1.1.31). Catalysed by phosphoenolpyruvate carboxylase: ppc (GCM10017668_28380).
* Oxaloacetate => (S)-Malate. (S)-Malate + NAD+ <=> Oxaloacetate + NADH + H+ (R00342, EC 1.1.1.37). Catalysed by malate dehydrogenase: mdh (GCM10017668_43720).
* Acetate <=> Acetyl phosphate. ATP + Acetate <=> ADP + Acetyl phosphate (R00315, EC 2.7.2.1). Catalysed by acetate kinase: ackA (GCM10017668_49310), ackA (GCM10017668_65330).
* Acetyl phosphate <=> Acetyl-CoA. Acetyl-CoA + Orthophosphate <=> CoA + Acetyl phosphate (R00230, EC 2.3.1.8). Catalysed by phosphate acetyltransferase: pta (GCM10017668_49320).
* Acetate <=> Acetyl-CoA. ATP + Acetate + CoA <=> AMP + Diphosphate + Acetyl-CoA (R00235, EC 6.2.1.1). Catalysed by acetyl-CoA synthetase: acsA (GCM10017668_38500), acs (GCM10017668_53870), GCM10017668_57100.
* L-Tyrosine => Tyramine. L-Tyrosine <=> Tyramine + CO2 (R00736, EC 4.1.1.25). Catalysed by tyrosine decarboxylase / aspartate 1-decarboxylase: GCM10017668_02080.
* (2R)-3-Sulfolactate => 3-Sulfopyruvate. (2R)-3-Sulfolactate + NAD+ <=> 3-Sulfopyruvate + NADH + H+ (R07136, EC 1.1.1.37). Catalysed by malate dehydrogenase: mdh.
* D-Fructose 1,6-bisphosphate => D-Fructose 6-phosphate. D-Fructose 1,6-bisphosphate + H2O <=> D-Fructose 6-phosphate + Orthophosphate (R00762, EC 3.1.3.11). Catalysed by fructose-1,6-bisphosphatase II: GCM10017668_45990.
* L-Serine => 5,10-Methylenetetrahydromethanopterin. L-Serine + 5,6,7,8-Tetrahydromethanopterin <=> 5,10-Methylenetetrahydromethanopterin + Glycine + H2O (R09099, EC 2.1.2.1). Catalysed by glycine hydroxymethyltransferase: glyA.
* 2-Phospho-D-glycerate <=> 3-Phospho-D-glycerate (R01518, EC 5.4.2.11). Catalysed by 2,3-bisphosphoglycerate-dependent phosphoglycerate mutase: gpmA (GCM10017668_31810).
* Phosphoenolpyruvate => Enolpyruvoyl-2-diphospho-5'-guanosine. Phosphoenolpyruvate + GTP <=> Enolpyruvoyl-2-diphospho-5'-guanosine + Diphosphate (R12646, EC 2.7.7.105). Catalysed by 2-phospho-L-lactate/phosphoenolpyruvate guanylyltransferase: cofC.
* Enolpyruvoyl-2-diphospho-5'-guanosine + 7,8-Didemethyl-8-hydroxy-5-deazariboflavin => Dehydro coenzyme F420-0. Enolpyruvoyl-2-diphospho-5'-guanosine + 7,8-Didemethyl-8-hydroxy-5-deazariboflavin <=> GMP + Dehydro coenzyme F420-0 (R12648, EC 2.7.8.28). Catalysed by LPPG:FO 2-phospho-L-lactate transferase: cofD.
* Dehydro coenzyme F420-0 => Coenzyme F420-0. Coenzyme F420-0 + FMN <=> Dehydro coenzyme F420-0 + Reduced FMN (R12720, EC 1.3.8.17). Catalysed by dehydro coenzyme F420 reductase / coenzyme F420-0:L-glutamate ligase / coenzyme F420-1:gamma-L-glutamate ligase: fbiB.
* Formate => CO2. Formate + NAD+ <=> H+ + CO2 + NADH (R00519, EC 1.17.1.9). Catalysed by formate dehydrogenase subunit gamma: fdoI (GCM10017668_12600).
* Formaldehyde => Formate. Formaldehyde + NAD+ + H2O <=> Formate + NADH + H+ (R00604, EC 1.2.1.46). Catalysed by glutathione-independent formaldehyde dehydrogenase: GCM10017668_28770, GCM10017668_65280.
* Formaldehyde => Formate + Methanol. 2 Formaldehyde + H2O <=> Formate + Methanol (R00614, EC 1.2.98.1). Catalysed by formaldehyde dismutase / methanol dehydrogenase: GCM10017668_53940.
* S-(Hydroxymethyl)glutathione => S-Formylglutathione. S-(Hydroxymethyl)glutathione + NAD+ <=> S-Formylglutathione + NADH + H+ (R06983, EC 1.1.1.284). Catalysed by S-(hydroxymethyl)glutathione dehydrogenase / alcohol dehydrogenase: GCM10017668_12910, GCM10017668_19480.

Modules complete in this genome:
* Serine biosynthesis, glycerate-3P => serine (M00020)
